Pathway: Biosynthesis of various plant secondary metabolites - Kosakonia oryzae
KEGG pathway kor00999
Organism: Kosakonia oryzae (Prokaryotes > Bacteria > Enterobacteria > Kosakonia)
The steps and any description are KEGG's general ones. This genome's genes are matched to them by orthology.
Class: Metabolism > Biosynthesis of other secondary metabolites

Reactions
* L-Methionine => S-Adenosyl-L-methionine. Orthophosphate + Diphosphate + S-Adenosyl-L-methionine <=> ATP + L-Methionine + H2O (R00177, EC 2.5.1.6). Catalysed by S-adenosylmethionine synthetase: metK (AWR26_03990).
* cis-beta-D-Glucosyl-2-hydroxycinnamate => cis-2-Hydroxycinnamate. cis-beta-D-Glucosyl-2-hydroxycinnamate + H2O <=> cis-2-Hydroxycinnamate + D-Glucose (R04998, EC 3.2.1.21). Catalysed by beta-glucosidase: bglX (AWR26_08600).
* 3-Dehydroshikimate => 3,5-Dehydroshikimate. 3-Dehydroshikimate + NADP+ <=> 3,5-Dehydroshikimate + NADPH + H+ (R12885, EC 1.1.1.25). Catalysed by shikimate dehydrogenase: aroE (AWR26_02255).
